Organism: Daucus carota
Source: MapMan bin assignment (PLAZA 5.0)

Genes assigned to this bin (1):
- DCAR_003653

MapMan bin: Cell cycle organisation > DNA replication > preinitiation > MCM replicative DNA helicase complex > component MCM4
Identifier: 13.2.1.2.3
Parent bin: Cell cycle organisation > DNA replication > preinitiation > MCM replicative DNA helicase complex
